# Cagra.20992s0001 targets

Organism: Capsella grandiflora
Source: PlantRegMap
Method: promoter scan with the factor's binding motif, no further support

Genes with the motif in their promoter (225):
Cagra.1226s0032, Cagra.1562s0004, Cagra.4354s0007, Cagra.0578s0047, Cagra.0551s0066, Cagra.0157s0007, Cagra.4497s0006, Cagra.0558s0007, Cagra.26390s0003, Cagra.6195s0001, Cagra.2374s0024, Cagra.0570s0021, Cagra.1757s0014, Cagra.4553s0017, Cagra.0882s0005, Cagra.1043s0035, Cagra.1725s0011, Cagra.0001s0015, Cagra.1695s0018, Cagra.0824s0110, Cagra.1671s0013, Cagra.19171s0004, Cagra.2175s0019, Cagra.2593s0002, Cagra.0834s0048,
Cagra.1562s0001, Cagra.5641s0016, Cagra.0334s0022, Cagra.0064s0002, Cagra.0605s0004, Cagra.1945s0002, Cagra.0133s0057, Cagra.1655s0016, Cagra.0114s0027, Cagra.0551s0060, Cagra.1671s0236, Cagra.3954s0026, Cagra.1305s0007, Cagra.2848s0054, Cagra.2961s0038, Cagra.4290s0002, Cagra.3285s0014, Cagra.0402s0038, Cagra.3598s0012, Cagra.0596s0051, Cagra.0255s0006, Cagra.2342s0005, Cagra.3501s0049, Cagra.1787s0006, Cagra.0096s0004,
Cagra.0179s0031, Cagra.0053s0009, Cagra.0484s0006, Cagra.2238s0051, Cagra.0993s0003, Cagra.18459s0005, Cagra.13478s0001, Cagra.1561s0001, Cagra.0824s0055, Cagra.0216s0040, Cagra.1232s0004, Cagra.2374s0021, Cagra.1822s0008, Cagra.2240s0005, Cagra.4878s0001, Cagra.4395s0217, Cagra.15822s0005, Cagra.0542s0004, Cagra.6692s0003, Cagra.4845s0008, Cagra.4354s0006, Cagra.0301s0110, Cagra.0824s0109, Cagra.0216s0001, Cagra.4395s0143,
Cagra.4395s0062, Cagra.0418s0016, Cagra.1517s0025, Cagra.13768s0014, Cagra.1952s0014, Cagra.9490s0020, Cagra.1822s0035, Cagra.6631s0001, Cagra.2675s0012, Cagra.2826s0012, Cagra.2438s0023, Cagra.10399s0001, Cagra.1696s0057, Cagra.1914s0036, Cagra.0157s0008, Cagra.1372s0026, Cagra.0301s0010, Cagra.1822s0042, Cagra.3675s0002, Cagra.28639s0002, Cagra.0993s0090, Cagra.3782s0031, Cagra.1424s0003, Cagra.2175s0018, Cagra.0483s0051,
Cagra.0022s0003, Cagra.0664s0029, Cagra.0578s0010, Cagra.1150s0024, Cagra.3542s0003, Cagra.11598s0007, Cagra.6400s0002, Cagra.1225s0085, Cagra.2171s0009, Cagra.2374s0042, Cagra.3375s0003, Cagra.5742s0015, Cagra.0394s0001, Cagra.1365s0089, Cagra.1562s0003, Cagra.3807s0047, Cagra.0342s0042, Cagra.3356s0033, Cagra.4456s0018, Cagra.0173s0014, Cagra.1562s0021, Cagra.1472s0007, Cagra.1097s0008, Cagra.1157s0002, Cagra.1822s0052,
Cagra.11598s0006, Cagra.0402s0079, Cagra.21859s0001, Cagra.0993s0013, Cagra.0248s0116, Cagra.0154s0016, Cagra.5905s0008, Cagra.1013s0062, Cagra.1671s0016, Cagra.0248s0065, Cagra.12076s0010, Cagra.0255s0007, Cagra.0664s0030, Cagra.5222s0002, Cagra.0878s0011, Cagra.3343s0003, Cagra.2471s0051, Cagra.1383s0046, Cagra.3501s0033, Cagra.0418s0015, Cagra.2935s0013, Cagra.1367s0002, Cagra.3527s0005, Cagra.2007s0062, Cagra.6664s0004,
Cagra.3501s0048, Cagra.2350s0097, Cagra.1443s0019, Cagra.0228s0064, Cagra.6845s0037, Cagra.20893s0004, Cagra.21085s0002, Cagra.4243s0012, Cagra.1637s0008, Cagra.4960s0002, Cagra.1033s0008, Cagra.3373s0024, Cagra.0410s0012, Cagra.3501s0158, Cagra.1189s0017, Cagra.3392s0001, Cagra.2381s0016, Cagra.4091s0016, Cagra.15018s0003, Cagra.0753s0035, Cagra.1398s0038, Cagra.4331s0004, Cagra.3675s0003, Cagra.2400s0001, Cagra.18080s0002,
Cagra.4303s0001, Cagra.1508s0017, Cagra.4694s0003, Cagra.1262s0025, Cagra.5641s0015, Cagra.0876s0009, Cagra.1954s0009, Cagra.1671s0012, Cagra.1225s0015, Cagra.1671s0137, Cagra.4686s0009, Cagra.21079s0006, Cagra.0050s0050, Cagra.0551s0038, Cagra.1917s0015, Cagra.1968s0108, Cagra.12562s0001, Cagra.13768s0015, Cagra.0990s0005, Cagra.1718s0016, Cagra.0664s0011, Cagra.0922s0005, Cagra.1671s0310, Cagra.1535s0008, Cagra.0932s0015,
Cagra.0228s0062, Cagra.0050s0036, Cagra.5013s0007, Cagra.3432s0010, Cagra.1336s0027, Cagra.1822s0041, Cagra.7623s0003, Cagra.0202s0007, Cagra.4845s0009, Cagra.0216s0015, Cagra.0917s0058, Cagra.0917s0057, Cagra.13316s0005, Cagra.3060s0003, Cagra.5575s0006, Cagra.10269s0001, Cagra.2179s0023, Cagra.1194s0052, Cagra.0779s0010, Cagra.0003s0041, Cagra.10348s0002, Cagra.0239s0076, Cagra.2252s0006, Cagra.2236s0029, Cagra.0664s0043
